CTP biosynthesis via de novo pathway in Thermovirga lienii DSM 17291

Class: Pyrimidine metabolism. Proteins placed by automatic annotation (unreviewed entries).

Sub-pathway: UDP from UMP (UMPK route)
Step 1 of 1: UMP kinase (EC 2.7.4.22). Genes: pyrH (Tlie_1182, G7V5D0)
  UMP + ATP = UDP + ADP [RHEA:24400]

Sub-pathway: CTP from UDP
Step 2 of 2: CTP synthase (glutamine hydrolyzing) (EC 6.3.4.2). Genes: pyrG (Tlie_0582, G7V8F5)
  UTP + L-glutamine + ATP + H2O = CTP + L-glutamate + ADP + phosphate + 2 H(+) [RHEA:26426]
  L-glutamine + H2O = L-glutamate + NH4(+) [RHEA:15889]
  UTP + NH4(+) + ATP = CTP + ADP + phosphate + 2 H(+) [RHEA:16597]
